Thiamine diphosphate biosynthesis in Mucilaginibacter gossypii

Class: Cofactor biosynthesis. Proteins placed by automatic annotation (unreviewed entries).

Sub-pathway: thiamine phosphate from 4-amino-2-methyl-5-diphosphomethylpyrimidine and 4-methyl-5-(2-phosphoethyl)-thiazole
Step 1 of 1: thiamine phosphate synthase (EC 2.5.1.3). Genes: thiE (SAMN05192573_103219, A0A1G7TP64)
  4-methyl-5-(2-phosphooxyethyl)-thiazole + 4-amino-2-methyl-5-(diphosphooxymethyl)pyrimidine + H(+) = thiamine phosphate + diphosphate [RHEA:22328]
  2-[(2R,5Z)-2-carboxy-4-methylthiazol-5(2H)-ylidene]ethyl phosphate + 4-amino-2-methyl-5-(diphosphooxymethyl)pyrimidine + 2 H(+) = thiamine phosphate + CO2 + diphosphate [RHEA:47844]
  2-(2-carboxy-4-methylthiazol-5-yl)ethyl phosphate + 4-amino-2-methyl-5-(diphosphooxymethyl)pyrimidine + 2 H(+) = thiamine phosphate + CO2 + diphosphate [RHEA:47848]

Sub-pathway: thiamine diphosphate from thiamine phosphate
Step 1 of 1: thiamine-phosphate kinase (EC 2.7.4.16). Genes: thiL (SAMN05192573_12047, A0A1G8KAP9)
  thiamine phosphate + ATP = thiamine diphosphate + ADP [RHEA:15913]

Not placed at a step:
Member: phosphomethylpyrimidine synthase (EC 4.1.99.17). Genes: thiC (SAMN05192573_103221, A0A1G7TNP8)
  5-amino-1-(5-phospho-beta-D-ribosyl)imidazole + S-adenosyl-L-methionine = 4-amino-2-methyl-5-(phosphooxymethyl)pyrimidine + CO + 5'-deoxyadenosine + formate + L-methionine + 3 H(+) [RHEA:24840]
Member: thiazole synthase (EC 2.8.1.10). Genes: thiG (SAMN05192573_103218, A0A1G7TNC2)
  [ThiS sulfur-carrier protein]-C-terminal-Gly-aminoethanethioate + 2-iminoacetate + 1-deoxy-D-xylulose 5-phosphate = [ThiS sulfur-carrier protein]-C-terminal Gly-Gly + 2-[(2R,5Z)-2-carboxy-4-methylthiazol-5(2H)-ylidene]ethyl phosphate + 2 H2O + H(+) [RHEA:26297]
